Glycolysis in Candidatus Riesia pediculicola USDA

Class: Carbohydrate degradation. Proteins placed by automatic annotation (unreviewed entries).

Sub-pathway: D-glyceraldehyde 3-phosphate and glycerone phosphate from D-glucose
Step 2 of 4: glucose-6-phosphate isomerase (EC 5.3.1.9). Genes: pgi (RIEPE_0520, D4G8U8)
  alpha-D-glucose 6-phosphate = beta-D-fructose 6-phosphate [RHEA:11816]
Step 3 of 4: 6-phosphofructokinase (EC 2.7.1.11). Genes: pfkA (RIEPE_0034, D4G7K7)
  beta-D-fructose 6-phosphate + ATP = beta-D-fructose 1,6-bisphosphate + ADP + H(+) [RHEA:16109]
Step 4 of 4: fructose-bisphosphate aldolase (EC 4.1.2.13). Genes: fbaA (RIEPE_0221, D4G828)
  beta-D-fructose 1,6-bisphosphate = D-glyceraldehyde 3-phosphate + dihydroxyacetone phosphate [RHEA:14729]

Sub-pathway: D-glyceraldehyde 3-phosphate from glycerone phosphate
Step 1 of 1: triose-phosphate isomerase (EC 5.3.1.1). Genes: tpiA (RIEPE_0382, D4G8H0)
  D-glyceraldehyde 3-phosphate = dihydroxyacetone phosphate [RHEA:18585]

Sub-pathway: pyruvate from D-glyceraldehyde 3-phosphate
Step 2 of 5: phosphoglycerate kinase (EC 2.7.2.3). Genes: pgk (RIEPE_0220, D4G827)
  (2R)-3-phosphoglycerate + ATP = (2R)-3-phospho-glyceroyl phosphate + ADP [RHEA:14801]
Step 3 of 5: phosphoglycerate mutase (2,3-diphosphoglycerate-dependent) (EC 5.4.2.11); phosphoglycerate mutase (2,3-diphosphoglycerate-independent) (EC 5.4.2.12). Genes: gpmA (RIEPE_0237, D4G840)
  (2R)-2-phosphoglycerate = (2R)-3-phosphoglycerate [RHEA:15901]
Step 4 of 5: phosphopyruvate hydratase (EC 4.2.1.11). Genes: eno (RIEPE_0213, D4G821)
  (2R)-2-phosphoglycerate = phosphoenolpyruvate + H2O [RHEA:10164]
Step 5 of 5: pyruvate kinase (EC 2.7.1.40). Genes: pyk (RIEPE_0132, D4G7U0)
  pyruvate + ATP = phosphoenolpyruvate + ADP + H(+) [RHEA:18157]
